EMBL GEMs Marinobacter salinus Hb8: Glycine, serine and threonine metabolism
Organism: Marinobacter salinus Hb8
3 reactions and 2 genes.
The model file names no subsystems; reactions are grouped by the subsystem or pathway that their identifiers have in BiGG, VMH, KEGG or MetaCyc, so a group may be only a fragment of its pathway.

- Betaine aldehyde + H2O + NAD+ -> Glycine betaine + 2 H+ + NADH in the cytosol. Betaine-aldehyde dehydrogenase (EC 1.2.1.8), encoded by WP_070972236.1.
- NAD+ + Dihydrolipoyl carrier protein LarG -> H+ + NADH + Lipoyl carrier protein LarG in the cytosol. Dihydrolipoamide dehydrogenase, no gene assigned.
- L-Serine -> H+ + Pyruvate + Ammonia in the cytosol. SER AL (EC 4.3.1.19), encoded by WP_070973000.1.

Genes: WP_070972236.1, WP_070973000.1